# LGI2
Organism: Pan troglodytes
Protein name: Leucine-rich repeat LGI family member 2

Receptors in cell-cell communication lists:
1. ADAM11: listed by ConnectomeDB2025; inferred from the human pair; PMID 20220021
2. ADAM22: listed by ConnectomeDB2025; inferred from the human pair; PMID 21829378
3. ADAM23: listed by ConnectomeDB2025; inferred from the human pair; PMID 21829378